L-arginine biosynthesis in Candidatus Planktophila limnetica

Class: Amino-acid biosynthesis. Proteins placed by automatic annotation (unreviewed entries).

Sub-pathway: N(2)-acetyl-L-ornithine from L-glutamate
Step 1 of 4: amino-acid N-acetyltransferase (EC 2.3.1.1); glutamate N-acetyltransferase (EC 2.3.1.35). Genes: argJ (PHILAsVB114_03710, A0A249LF82)
  L-glutamate + acetyl-CoA = N-acetyl-L-glutamate + CoA + H(+) [RHEA:24292]
  N(2)-acetyl-L-ornithine + L-glutamate = N-acetyl-L-glutamate + L-ornithine [RHEA:15349]
Step 3 of 4: N-acetyl-gamma-glutamyl-phosphate reductase (EC 1.2.1.38). Genes: argC (PHILAsVB114_03715, A0A249LFA6)
  N-acetyl-L-glutamate 5-semialdehyde + phosphate + NADP(+) = N-acetyl-L-glutamyl 5-phosphate + NADPH + H(+) [RHEA:21588]

Sub-pathway: carbamoyl phosphate from bicarbonate
Step 1 of 1: carbamoyl-phosphate synthase (glutamine-hydrolyzing) (EC 6.3.5.5). Genes: carA (PHILAsVB114_03300, A0A249LF06)
  hydrogencarbonate + L-glutamine + 2 ATP + H2O = carbamoyl phosphate + L-glutamate + 2 ADP + phosphate + 2 H(+) [RHEA:18633]
  L-glutamine + H2O = L-glutamate + NH4(+) [RHEA:15889]
Step 1 of 1: carbamoyl-phosphate synthase (glutamine-hydrolyzing) (EC 6.3.5.5); carbamoyl-phosphate synthase (ammonia) (EC 6.3.4.16). Genes: carB (PHILAsVB114_03305, A0A249LF44)
  hydrogencarbonate + L-glutamine + 2 ATP + H2O = carbamoyl phosphate + L-glutamate + 2 ADP + phosphate + 2 H(+) [RHEA:18633]
  hydrogencarbonate + NH4(+) + 2 ATP = carbamoyl phosphate + 2 ADP + phosphate + 2 H(+) [RHEA:18029]

Sub-pathway: L-arginine from L-ornithine and carbamoyl phosphate
Step 2 of 3: argininosuccinate synthase (EC 6.3.4.5). Genes: argG (PHILAsVB114_01980, A0A249LEB3)
  L-citrulline + L-aspartate + ATP = 2-(N(omega)-L-arginino)succinate + AMP + diphosphate + H(+) [RHEA:10932]
Step 3 of 3: argininosuccinate lyase (EC 4.3.2.1). Genes: argH (PHILAsVB114_03690, A0A249LF57)
  2-(N(omega)-L-arginino)succinate = fumarate + L-arginine [RHEA:24020]

Not placed at a step:
Other members. Genes: argR (PHILAsVB114_03695, A0A249LFN3)
